Carotenoid biosynthesis - Chelatococcus sp. CO-6
KEGG pathway chel00906
Organism: Chelatococcus sp. CO-6 (Prokaryotes > Bacteria > Alphaproteobacteria > Chelatococcus)
Projected from a reference pathway through KEGG orthologs, so not all of it need apply to this organism.
Class: Metabolism > Metabolism of terpenoids and polyketides

[Reactions]
- Geranylgeranyl diphosphate => Prephytoene diphosphate. 2 Geranylgeranyl diphosphate <=> Diphosphate + Prephytoene diphosphate (R02065, EC 2.5.1.32). Catalysed by 15-cis-phytoene synthase: AL346_19615.
- Prephytoene diphosphate => 15-cis-Phytoene. Prephytoene diphosphate <=> Diphosphate + 15-cis-Phytoene (R04218, EC 2.5.1.32). Catalysed by 15-cis-phytoene synthase: AL346_19615.
- Prephytoene diphosphate => 15-cis-Phytoene. Prephytoene diphosphate <=> all-trans-Phytoene + Diphosphate (R07270, EC 2.5.1.32). Catalysed by 15-cis-phytoene synthase: AL346_19615.
